# Nucleotide excision repair - Sulfurimonas paralvinellae
KEGG pathway spal03420
Organism: Sulfurimonas paralvinellae (Prokaryotes > Bacteria > Campylobacterota > Sulfurimonas)
Derived from the reference map by orthology, which does not show that the pathway is active here.
Class: Genetic Information Processing > Replication and repair

## Genes
* FM071_02210: DEAD/DEAH box helicase [K03723; EC 5.6.2.4]
* uvrA (FM071_05435): excinuclease ABC subunit UvrA [K03701]
* uvrB (FM071_02015): excinuclease ABC subunit UvrB [K03702]
* uvrC (FM071_08575): excinuclease ABC subunit UvrC [K03703]
* FM071_06885: ATP-dependent helicase [K03657; EC 5.6.2.4]
* FM071_08470: AAA family ATPase [K03657; EC 5.6.2.4]
* ligA (FM071_03730): NAD-dependent DNA ligase LigA [K01972; EC 6.5.1.2]
